# ABC transporters - Mucilaginibacter rubeus
KEGG pathway mrub02010
Organism: Mucilaginibacter rubeus (Prokaryotes > Bacteria > Bacteroidota > Mucilaginibacter)
The steps and any description are KEGG's general ones. This genome's genes are matched to them by orthology.
Class: Environmental Information Processing > Membrane transport

The ATP-binding cassette (ABC) transporters form one of the largest known protein families, and are widespread in bacteria, archaea, and eukaryotes. They couple ATP hydrolysis to active transport of a wide variety of substrates such as ions, sugars, lipids, sterols, peptides, proteins, and drugs. The structure of a prokaryotic ABC transporter usually consists of three components; typically two integral membrane proteins each having six transmembrane segments, two peripheral proteins that bind and hydrolyze ATP, and a periplasmic (or lipoprotein) substrate-binding protein. Many of the genes for the three components form operons as in fact observed in many bacterial and archaeal genomes. On the other hand, in a typical eukaryotic ABC transporter, the membrane spanning protein and the ATP-binding protein are fused, forming a multi-domain protein with the membrane-spanning domain (MSD) and the nucleotide-binding domain (NBD).

## Interactions and regulation (reference wiring, genes placed by orthology)
- Orthophosphoric monoester is linked to the complex of DEO27_002785 [phnC] + phnE + DEO27_002770 [phnD]/DEO27_002775 [phnD]/DEO27_002780 [phnD] (relation type not given).
- Lipopolysaccharide is linked to the complex of DEO27_015695 [wzt] + DEO27_015690 [wzm] (relation type not given).
- Spermidine/Putrescine is linked to DEO27_019640 [potA] (relation type not given).
- Molybdate is linked to the complex of DEO27_006830 [modF] + DEO27_025345 [modC] + modB + modA (relation type not given).
- Lipoprotein is linked to the complex of DEO27_004080 [lolD] + DEO27_018150 [lolC_E_F]/DEO27_025985 [lolC_E_F] (relation type not given).
- Lipopolysaccharide is linked to the complex of lptB/DEO27_004040 [lptB] + DEO27_005260 [lptG] + DEO27_020025 [lptF] (relation type not given).
- Heme is linked to the complex of DEO27_014195 [ccmB] + DEO27_014165 [ccmC] (relation type not given).
- Betaine/Choline/L-Proline is linked to the complex of DEO27_024405 [opuA] + DEO27_024400 [opuC] (relation type not given).
- Phospholipid is linked to the complex of DEO27_016635 [mlaF]/DEO27_025400 [mlaF]/DEO27_029745 [mlaF] + DEO27_016630 [mlaE]/DEO27_025405 [mlaE]/DEO27_029750 [mlaE] + DEO27_012610 [mlaD]/DEO27_016640 [mlaD]/DEO27_025395 [mlaD] (relation type not given).

## Genes
- DEO27_025345: ATP-binding cassette domain-containing protein [K02017; EC 7.3.2.5]
- modB (DEO27_025350): molybdate ABC transporter permease subunit [K02018]
- modA (DEO27_025355): molybdate ABC transporter substrate-binding protein [K02020]
- DEO27_002785: phosphonate ABC transporter ATP-binding protein [K02041; EC 7.3.2.2]
- phnE (DEO27_002790): phosphonate ABC transporter, permease protein PhnE [K02042]
- phnE (DEO27_002795): phosphonate ABC transporter, permease protein PhnE [K02042]
- DEO27_002770: phosphate/phosphite/phosphonate ABC transporter substrate-binding protein [K02044]
- DEO27_002775: phosphate/phosphite/phosphonate ABC transporter substrate-binding protein [K02044]
- DEO27_002780: phosphate/phosphite/phosphonate ABC transporter substrate-binding protein [K02044]
- DEO27_016635: ATP-binding cassette domain-containing protein [K02065]
- DEO27_025400: ATP-binding cassette domain-containing protein [K02065]
- DEO27_029745: ATP-binding cassette domain-containing protein [K02065]
- DEO27_016630: ABC transporter permease [K02066]
- DEO27_025405: ABC transporter permease [K02066]
- DEO27_029750: ABC transporter permease [K02066]
- DEO27_012610: MCE family protein [K02067]
- DEO27_016640: MCE family protein [K02067]
- DEO27_025395: MCE family protein [K02067]
- DEO27_014195: ABC transporter permease [K02194]
- DEO27_014165: ABC transporter permease [K02195]
- DEO27_006830: ATP-binding cassette domain-containing protein [K05776]
- DEO27_024400: ABC transporter permease subunit [K05845]
- DEO27_024405: ABC transporter ATP-binding protein [K05847; EC 7.6.2.9]
- lptB (DEO27_001065): LPS export ABC transporter ATP-binding protein [K06861; EC 7.5.2.5]
- DEO27_004040: ATP-binding cassette domain-containing protein [K06861; EC 7.5.2.5]
- DEO27_020025: YjgP/YjgQ family permease [K07091]
- DEO27_015690: ABC transporter permease [K09690]
- DEO27_015695: ABC transporter ATP-binding protein [K09691; EC 7.5.2.14]
- DEO27_018150: ABC transporter permease [K09808]
- DEO27_025985: ABC transporter permease [K09808]
- DEO27_004080: ABC transporter ATP-binding protein [K09810; EC 7.6.2.-]
- DEO27_029240: FtsX-like permease family protein [K09811]
- DEO27_014020: ATP-binding cassette domain-containing protein [K09812]
- DEO27_019640: ABC transporter ATP-binding protein [K11072; EC 7.6.2.11]
- DEO27_000100: ABC transporter ATP-binding protein [K11085; EC 7.5.2.6]
- DEO27_005260: YjgP/YjgQ family permease [K11720]
- DEO27_017975: ABC transporter ATP-binding protein [K18889]
- DEO27_029230: ABC transporter ATP-binding protein [K18890]
- DEO27_020645: ABC transporter ATP-binding protein [K20459]
- DEO27_020640: ABC transporter permease [K20461]
